Putative Transporters in Saccharopolyspora jiangxiensis CGMCC 4 3529
Subsystem of EMBL GEMs Saccharopolyspora jiangxiensis CGMCC 4 3529, a genome-scale metabolic model of Saccharopolyspora jiangxiensis CGMCC 4 3529. It holds 5 reactions and 3 genes.
The model file names no subsystems; reactions are grouped by the subsystem or pathway that their identifiers have in BiGG, VMH, KEGG or MetaCyc, so a group may be only a fragment of its pathway.

1. Cyanate transport via proton symport
   Cyanate [extracellular space] + H+ [extracellular space] → Cyanate [cytosol] + H+ [cytosol]
   Genes: WP_093348115.1

2. D-galactarte transport via proton symport, reversible
   D-Galactarate [extracellular space] + H+ [extracellular space] ⇌ D-Galactarate [cytosol] + H+ [cytosol]
   Genes: WP_093346333.1

3. D-glucarate transport via proton symport, reversible
   D-Glucarate [extracellular space] + H+ [extracellular space] ⇌ D-Glucarate [cytosol] + H+ [cytosol]
   Genes: WP_093346333.1

4. 3-hydroxycinnamic acid transport via proton symport, reversible
   3-hydroxycinnamic acid [extracellular space] + H+ [extracellular space] ⇌ 3-hydroxycinnamic acid [cytosol] + H+ [cytosol]
   Genes: WP_093356654.1

5. 3-(3-hydroxyphenyl)propionate transport via proton symport, reversible
   3-(3-hydroxy-phenyl)propionate [extracellular space] + H+ [extracellular space] ⇌ 3-(3-hydroxy-phenyl)propionate [cytosol] + H+ [cytosol]
   Genes: WP_093356654.1